ING1: predicted functional interactions
Reactome functional interaction network. Organism: Homo sapiens.

ING1 has a predicted functional interaction (classifier score) with ACTL6A (0.89), ARID4A (0.88), ARID4B (0.93), BRD1 (0.88), BRMS1 (0.93), BRMS1L (0.93), DMAP1 (0.93), EP300 (0.89), EZH2 (0.89), FOXK1 (0.93), FOXK2 (0.93), GATAD1 (0.88), H4C1 (0.89), HDAC1 (0.89), HDAC2 (0.89), ING2 (0.90), ING3 (0.93), ING5 (0.88), KAT2B (0.89), KPNB1 (0.89), MRGBP (0.93), RBBP4 (0.93), RBBP7 (0.89), SAP130 (0.92), SAP30 (0.97), SAP30L (0.93), SGF29 (0.89), SIN3A (0.97), SIN3B (0.98), SIRT1 (0.89), SMARCB1 (0.89), SMARCC1 (0.93), SMARCC2 (0.89), SMURF1 (0.89), SUDS3 (0.96), TRRAP (0.93).